A KEGG organism pathway
Organism: Geobacillus lituanicus (Prokaryotes > Bacteria > Bacilli > Geobacillus)
The steps and any description are KEGG's general ones. This genome's genes are matched to them by orthology.

Interactions and regulation (reference wiring, genes placed by orthology):
* GLN3_07065 [luxS] is linked to R-THMF (relation type not given).
* GLN3_09655 [spo0F] activates GLN3_04845 [spo0A] by phosphorylation.
* GLN3_05890 [spo0B] activates GLN3_04845 [spo0A] by phosphorylation.
* GLN3_11990 [nisK] activates GLN3_11985 [nisR] by phosphorylation.
* GLN3_11985 [nisR] induces expression of GLN3_11980 [lanC], GLN3_11975 [nisT], GLN3_11990 [nisK], GLN3_11985 [nisR], GLN3_11995 [nisI], GLN3_12010 [nisF], GLN3_12005 [nisE] and GLN3_12000 [nisG].

Genes:
* GLN3_07065: S-ribosylhomocysteine lyase [K07173; EC 4.4.1.21]
* GLN3_16850: RNA chaperone Hfq [K03666]
* GLN3_03945: anthranilate synthase component I [K01657; EC 4.1.3.27]
* GLN3_01650: ethanolamine utilization protein EutJ [K01999]
* GLN3_07665: ethanolamine utilization protein EutJ [K01999]
* GLN3_01630: branched-chain amino acid ABC transporter permease [K01997]
* GLN3_07660: branched-chain amino acid ABC transporter permease [K01997]
* GLN3_01635: branched-chain amino acid ABC transporter permease [K01998]
* GLN3_07655: branched-chain amino acid ABC transporter permease [K01998]
* livG (GLN3_01640): high-affinity branched-chain amino acid ABC transporter ATP-binding protein LivG [K01995]
* livG (GLN3_07650): high-affinity branched-chain amino acid ABC transporter ATP-binding protein LivG [K01995]
* livF (GLN3_01645): branched-chain amino acid ABC transporter ATP-binding protein [K01996]
* GLN3_07645: ABC transporter ATP-binding protein [K01996]
* GLN3_06295: long-chain fatty acid--CoA ligase [K01897; EC 6.2.1.3]
* GLN3_13565: long-chain fatty acid--CoA ligase [K01897; EC 6.2.1.3]
* GLN3_15490: long-chain fatty acid--CoA ligase [K01897; EC 6.2.1.3]
* GLN3_14070: Crp/Fnr family transcriptional regulator [K10914]
* GLN3_04390: riboflavin biosynthesis protein RibD [K11752; EC 3.5.4.26, 1.1.1.193]
* GLN3_01675: hypothetical protein [K09936]
* GLN3_14300: peptide ABC transporter substrate-binding protein [K15580]
* GLN3_14310: peptide ABC transporter permease [K15581]
* GLN3_14315: peptide ABC transporter permease [K15582]
* GLN3_14320: peptide ABC transporter ATP-binding protein [K15583]
* GLN3_14325: peptide ABC transporter ATP-binding protein [K10823]
* GLN3_12785: ABC transporter substrate-binding protein [K02035]
* GLN3_00080: oligopeptide ABC transporter substrate-binding protein [K02035]
* GLN3_12790: peptide ABC transporter permease [K02033]
* GLN3_00070: peptide ABC transporter permease [K02033]
* GLN3_14900: peptide ABC transporter permease [K02033]
* GLN3_17085: peptide ABC transporter permease [K02033]
* GLN3_12795: peptide ABC transporter permease [K02034]
* GLN3_00075: peptide ABC transporter permease [K02034]
* GLN3_14895: peptide ABC transporter permease [K02034]
* GLN3_12775: peptide ABC transporter ATP-binding protein [K02031]
* GLN3_00060: dipeptide/oligopeptide/nickel ABC transporter ATP-binding protein [K02031]
* GLN3_17075: dipeptide/oligopeptide/nickel ABC transporter ATP-binding protein [K02031]
* GLN3_12780: dipeptide/oligopeptide/nickel ABC transporter ATP-binding protein [K02032]
* GLN3_02365: hypothetical protein [K03217]
* GLN3_10170: OxaA precursor [K03217]
* GLN3_13610: competence protein ComK [K02250]
* GLN3_05770: protein translocase subunit SecDF [K12257]
* GLN3_10795: preprotein translocase subunit SecE [K03073]
* GLN3_07970: preprotein translocase subunit SecG [K03075]
* GLN3_10970: preprotein translocase subunit SecY [K03076]
* GLN3_05790: preprotein translocase subunit YajC [K03210]
* GLN3_08300: preprotein translocase subunit SecA [K03070; EC 7.4.2.8]
* GLN3_08475: accessory Sec system translocase SecA2 [K03070; EC 7.4.2.8]
* GLN3_16245: signal recognition particle-docking protein FtsY [K03110]
* GLN3_09250: hypothetical protein [K03071]
* GLN3_16255: signal recognition particle protein [K03106; EC 3.6.5.4]
* GLN3_08445: DNA-binding response regulator [K07692]
* GLN3_09655: two-component system response regulator [K02490]
* GLN3_05890: sporulation protein [K06375; EC 2.7.-.-]
* GLN3_04845: sporulation transcription factor Spo0A [K07699]
* GLN3_06890: XRE family transcriptional regulator [K20480]
* GLN3_11980: lantibiotic biosynthesis protein [K20484; EC 3.13.2.4]
* GLN3_11975: ABC transporter ATP-binding protein [K20485]
* GLN3_11990: histidine kinase [K20487; EC 2.7.13.3]
* GLN3_11985: DNA-binding response regulator [K20488]
* GLN3_11995: SpaI [K20489]
* GLN3_12010: lantibiotic ABC transporter ATP-binding protein [K20490]
* GLN3_12005: lantibiotic permease [K20491]
* GLN3_12000: lantibiotic ABC transporter permease [K20492]

The pathway described above: Quorum sensing - Geobacillus lituanicus
KEGG pathway gli02024
Class: Cellular Processes > Cellular community - prokaryotes
